Glycine and Serine Metabolism in Desulfotomaculum thermosubterraneum DSM 16057
Subsystem of EMBL GEMs Desulfotomaculum thermosubterraneum DSM 16057, a genome-scale metabolic model of Desulfotomaculum thermosubterraneum DSM 16057. It holds 6 reactions and 8 genes.
The model file names no subsystems; reactions are grouped by the subsystem or pathway that their identifiers have in BiGG, VMH, KEGG or MetaCyc, so a group may be only a fragment of its pathway.

1. Phosphoglycerate dehydrogenase (PGCD), EC 1.1.1.95
   3-Phospho-D-glycerate + NAD+ -> 3-Phosphohydroxypyruvate + H+ + NADH  (cytosol)
   Genes: WP_072868757.1 or WP_072871021.1 or WP_072871309.1 or WP_072871311.1

2. Phosphoserine transaminase (PSERT), EC 2.6.1.52
   3-Phosphohydroxypyruvate + L-Glutamate -> 2-Oxoglutarate + O-Phospho-L-serine  (cytosol)

3. Phosphoserine phosphatase (L-serine) (PSP_L), EC 3.1.3.3
   H2O + O-Phospho-L-serine -> Phosphate + L-Serine  (cytosol)
   Genes: WP_072866818.1

4. Glycine hydroxymethyltransferase, reversible (GHMT2r), EC 2.1.2.1
   L-Serine + 5,6,7,8-Tetrahydrofolate <-> Glycine + H2O + 5,10-Methylenetetrahydrofolate  (cytosol)
   Genes: WP_072869398.1

5. L-serine deaminase (SERD_L), EC 4.3.1.19
   L-Serine -> Ammonium + Pyruvate  (cytosol)
   Genes: WP_072867436.1

6. L-threonine dehydrogenase (THRD), EC 1.1.1.103
   NAD+ + L-Threonine -> L-2-Amino-3-oxobutanoate + H+ + NADH  (cytosol)
   Genes: WP_084062675.1